Transport in Sulfurospirillum arsenophilum NBRC 109478
Subsystem of EMBL GEMs Sulfurospirillum arsenophilum NBRC 109478, a genome-scale metabolic model of Sulfurospirillum arsenophilum NBRC 109478. It holds 56 reactions and 40 genes.
The model file names no subsystems; reactions are grouped by the subsystem or pathway that their identifiers have in BiGG, VMH, KEGG or MetaCyc, so a group may be only a fragment of its pathway.

reaction | equation | compartment | EC | gene rule | PMID
2PGLYCt6: 2 Phosphoglycolate transport inout via proton symport | H+ [extracellular space] + 2-Phosphoglycolate [extracellular space] ⇌ 2-Phosphoglycolate [cytosol] + H+ [cytosol] | several | - | - | -
ABTt_1: L arabinitol transport via passive diffusion | L Arabinitol [extracellular space] ⇌ L Arabinitol [cytosol] | several | - | - | -
AGMPTRCtpp: Agmatine/putrescine antiporter (periplasm) | Putrescine [cytosol] + Agmatine [periplasm] ⇌ Agmatine [cytosol] + Putrescine [periplasm] | several | - | WP_041956774.1 | -
ALAabc: L-alanine transport via ABC system | ATP [cytosol] + H2O [cytosol] + L-Alanine [extracellular space] → ADP [cytosol] + L-Alanine [cytosol] + H+ [cytosol] + Phosphate [cytosol] | several | - | WP_041956638.1 and WP_041956640.1 and WP_041956642.1 and WP_041957244.1 and WP_041957268.1 | -
CD2abc1: Cadmium transport out via ABC system | ATP [cytosol] + Cadmium [cytosol] + H2O [cytosol] → ADP [cytosol] + H+ [cytosol] + Phosphate [cytosol] + Cadmium [extracellular space] | several | 3.6.3.46 | WP_041959123.1 or WP_041959888.1 | -
CITt12: Citrate transport in via Ni complex | Citrate [extracellular space] + H+ [extracellular space] + Nickel [extracellular space] → Citrate [cytosol] + H+ [cytosol] + Nickel [cytosol] | several | - | - | -
COBALTt5: Cobalt (Co+2) transport via diffusion (extracellular to cytoplasm) | Co2+ [cytosol] ⇌ Co2+ [extracellular space] | several | - | WP_041957695.1 | -
CRO4t3: Chromate transport out via proton antiport | H+ [extracellular space] + Chromate [cytosol] → H+ [cytosol] + Chromate [extracellular space] | several | - | - | -
CSNt2: Cytosine transport in via proton symport | Cytosine [extracellular space] + H+ [extracellular space] → Cytosine [cytosol] + H+ [cytosol] | several | - | WP_041959523.1 | -
Cut1: Copper export via ATPase | ATP [cytosol] + Cu2+ [cytosol] + H2O [cytosol] → ADP [cytosol] + H+ [cytosol] + Phosphate [cytosol] + Cu2+ [extracellular space] | several | 3.6.3.4 | WP_041957918.1 | -
CYSGLYt2ir: Cys Gly transport in via symport | Cys-Gly [extracellular space] + H+ [extracellular space] → Cys-Gly [cytosol] + H+ [cytosol] | several | - | - | -
DALAt2r: D-alanine transport via proton symport | D-Alanine [extracellular space] + H+ [extracellular space] ⇌ D-Alanine [cytosol] + H+ [cytosol] | several | - | WP_041958511.1 | -
DDCAt2pp: Dodecanoate transport via proton symport | Dodecanoate (n-C12:0) [periplasm] + H+ [periplasm] → Dodecanoate (n-C12:0) [cytosol] + H+ [cytosol] | several | - | - | -
DSERt2: D-serine transport via proton symport | H+ [extracellular space] + D-Serine [extracellular space] ⇌ H+ [cytosol] + D-Serine [cytosol] | several | - | WP_041958511.1 | -
FE2abc: Iron (II) transport via ABC system | ATP [cytosol] + H2O [cytosol] + Fe2+ [extracellular space] → ADP [cytosol] + Fe2+ [cytosol] + H+ [cytosol] + Phosphate [cytosol] | several | - | WP_041958150.1 or WP_041959181.1 | -
FEDCabc: Iron  III  dicitrate transport via ABC system | ATP [cytosol] + H2O [cytosol] + 2 Citrate [extracellular space] + Fe3+ [extracellular space] → ADP [cytosol] + 2 Citrate [cytosol] + Fe3+ [cytosol] + H+ [cytosol] + Phosphate [cytosol] | several | - | WP_041958923.1 | -
FUMt2r: Fumarate reversible transport via symport | Fumarate [extracellular space] + H+ [extracellular space] ⇌ Fumarate [cytosol] + H+ [cytosol] | several | - | WP_041957279.1 or WP_041958747.1 | -
G1Pt6_2: Glucose 1 phosphate transport via phosphate antiport | 2 Phosphate [cytosol] + D-Glucose 1-phosphate [extracellular space] → D-Glucose 1-phosphate [cytosol] + 2 Phosphate [extracellular space] | several | - | - | -
GALt2: D galactose transport in via proton symport | D-Galactose [extracellular space] + H+ [extracellular space] → D-Galactose [cytosol] + H+ [cytosol] | several | - | - | -
GLUabc: L-glutamate transport via ABC system | ATP [cytosol] + H2O [cytosol] + L-Glutamate [extracellular space] → ADP [cytosol] + L-Glutamate [cytosol] + H+ [cytosol] + Phosphate [cytosol] | several | 3.6.3.21 | WP_041955996.1 and WP_041959185.1 | -
GLYabcpp: Glycine transport via ABC system | ATP [cytosol] + H2O [cytosol] + Glycine [periplasm] → ADP [cytosol] + Glycine [cytosol] + H+ [cytosol] + Phosphate [cytosol] | several | - | WP_041957597.1 and WP_041957599.1 and WP_041957601.1 and WP_041957603.1 | -
HGt: Mercury transport | Hg2+ [extracellular space] ⇌ Hg2+ [cytosol] | several | - | WP_025345140.1 | -
HISt2r: L histidine reversible transport via proton symport | H+ [extracellular space] + L-Histidine [extracellular space] ⇌ H+ [cytosol] + L-Histidine [cytosol] | several | - | WP_041956774.1 | -
HPACt2r: Ydroxyphenylacetate transport in via proton symporter | H+ [extracellular space] + 4-Hydroxyphenylacetate [extracellular space] ⇌ H+ [cytosol] + 4-Hydroxyphenylacetate [cytosol] | several | - | - | -
ID3ACALDt: Indoleacetaldehyde transport  extracellular | Indole 3 acetaldehyde [cytosol] ⇌ Indole 3 acetaldehyde [extracellular space] | several | - | - | -
ILEabc: L-isoleucine transport via ABC system | ATP [cytosol] + H2O [cytosol] + L-Isoleucine [extracellular space] → ADP [cytosol] + H+ [cytosol] + L-Isoleucine [cytosol] + Phosphate [cytosol] | several | - | WP_041956638.1 and WP_041956640.1 and WP_041956642.1 and WP_041957244.1 and WP_041957268.1 | -
ILEt2r: L isoleucine reversible transport via proton symport | H+ [extracellular space] + L-Isoleucine [extracellular space] ⇌ H+ [cytosol] + L-Isoleucine [cytosol] | several | - | WP_041958128.1 and WP_041958130.1 | -
Kabc: Potassium ABC transporter | ATP [cytosol] + H2O [cytosol] + Potassium [extracellular space] → ADP [cytosol] + H+ [cytosol] + Potassium [cytosol] + Phosphate [cytosol] | several | 3.6.3.12 | WP_041958775.1 and WP_041958779.1 and WP_084218478.1 | -
LEUabc: L-leucine transport via ABC system | ATP [cytosol] + H2O [cytosol] + L-Leucine [extracellular space] → ADP [cytosol] + H+ [cytosol] + L-Leucine [cytosol] + Phosphate [cytosol] | several | - | WP_041956638.1 and WP_041956640.1 and WP_041956642.1 and WP_041957244.1 and WP_041957268.1 | -
LEUt2r: L leucine reversible transport via proton symport | H+ [extracellular space] + L-Leucine [extracellular space] ⇌ H+ [cytosol] + L-Leucine [cytosol] | several | - | WP_041958128.1 and WP_041958130.1 | -
LYSt3r: L lysine transport out via proton antiport reversible | L-Lysine [cytosol] + H+ [extracellular space] → H+ [cytosol] + L-Lysine [extracellular space] | several | - | WP_041959869.1 | -
MALt2r: L malate reversible transport via proton symport | H+ [extracellular space] + L-Malate [extracellular space] ⇌ H+ [cytosol] + L-Malate [cytosol] | several | - | WP_041957279.1 or WP_041958747.1 | -
METabc: L-methionine transport via ABC system | ATP [cytosol] + H2O [cytosol] + L-Methionine [extracellular space] → ADP [cytosol] + H+ [cytosol] + L-Methionine [cytosol] + Phosphate [cytosol] | several | - | WP_041956467.1 and WP_041959911.1 and WP_041959913.1 | -
METSabc: L methionine S oxide transport via ABC system | ATP [cytosol] + H2O [cytosol] + L Methionine S oxide [extracellular space] → ADP [cytosol] + H+ [cytosol] + Phosphate [cytosol] + L Methionine S oxide [cytosol] | several | - | WP_041956467.1 and WP_041959911.1 and WP_041959913.1 | -
MGt5: Magnesium transport in/out via permease (no H+) | Magnesium [extracellular space] → Magnesium [cytosol] | several | - | WP_041957695.1 | -
NAt3_2: Sodium proton antiporter (H:NA is 2) | Sodium [cytosol] + 2 H+ [extracellular space] → 2 H+ [cytosol] + Sodium [extracellular space] | several | - | WP_041957854.1 | -
NH4tpp_1: Ammonia ireversible transport (periplasm) | H+ [periplasm] + Ammonium [periplasm] → H+ [cytosol] + Ammonium [cytosol] | several | - | WP_041955976.1 | -
NO3t2: Nitrate transport in via proton symport | H+ [extracellular space] + Nitrate [extracellular space] → H+ [cytosol] + Nitrate [cytosol] | several | - | - | -
OAO5t3pp: O-antigen unit (O5) translocase | H+ [periplasm] + Undecaprenyl diphosphate galactose-rhamnose-mannose-abequose-acetyl [cytosol] → H+ [cytosol] + Undecaprenyl diphosphate galactose-rhamnose-mannose-abequose-acetyl [periplasm] | several | - | - | -
OAO5t3ex: O-antigen unit (O5) translocase | Undecaprenyl diphosphate galactose-rhamnose-mannose-abequose-acetyl [periplasm] → Undecaprenyl diphosphate galactose-rhamnose-mannose-abequose-acetyl [extracellular space] | several | - | - | -
OCDCAt2pp: Octadecanoate transport via proton symport | H+ [periplasm] + Octadecanoate (n-C18:0) [periplasm] → H+ [cytosol] + Octadecanoate (n-C18:0) [cytosol] | several | - | - | -
OCDCEAt2pp: Octadecenoate transport via proton symport | H+ [periplasm] + Octadecenoate (n-C18:1) [periplasm] → H+ [cytosol] + Octadecenoate (n-C18:1) [cytosol] | several | - | - | -
PHEt2r: L phenylalanine reversible transport via proton symport | H+ [extracellular space] + L-Phenylalanine [extracellular space] ⇌ H+ [cytosol] + L-Phenylalanine [cytosol] | several | - | WP_041956774.1 | -
PIabc: Phosphate transport via ABC system | ATP [cytosol] + H2O [cytosol] + Phosphate [extracellular space] → ADP [cytosol] + H+ [cytosol] + 2 Phosphate [cytosol] | several | 3.6.3.27 | WP_041959476.1 | -
PIt7: Phosphate transport in/out via three Na+ symporter | 3 Sodium [extracellular space] + Phosphate [extracellular space] → 3 Sodium [cytosol] + Phosphate [cytosol] | several | - | WP_041959303.1 | -
PSER_Dt6: D O Phosphoserine transport inout via proton symport | H+ [extracellular space] + D-O-Phosphoserine [extracellular space] ⇌ H+ [cytosol] + D-O-Phosphoserine [cytosol] | several | - | - | -
SO4t2: Sulfate transport in via proton symport | H+ [extracellular space] + Sulfate [extracellular space] → H+ [cytosol] + Sulfate [cytosol] | several | - | WP_084218448.1 | -
St: Sulfur diffusion | Sulfur [extracellular space] ⇌ Sulfur [cytosol] | several | - | none (spontaneous) | -
TARTRt7: Tartrate/succinate antiporter | Succinate [cytosol] + L-tartrate [extracellular space] ⇌ L-tartrate [cytosol] + Succinate [extracellular space] | several | - | WP_041960035.1 | -
THMDt2: Thymidine transport in via proton symport | H+ [extracellular space] + Thymidine [extracellular space] → H+ [cytosol] + Thymidine [cytosol] | several | - | - | -
TRPt2r: L tryptophan reversible transport via proton symport | H+ [extracellular space] + L-Tryptophan [extracellular space] ⇌ H+ [cytosol] + L-Tryptophan [cytosol] | several | - | WP_041956774.1 | -
TYRt2r: L tyrosine reversible transport via proton symport | H+ [extracellular space] + L-Tyrosine [extracellular space] ⇌ H+ [cytosol] + L-Tyrosine [cytosol] | several | - | WP_041956774.1 | -
URAt2: Uracil transport in via proton symport | H+ [extracellular space] + Uracil [extracellular space] → H+ [cytosol] + Uracil [cytosol] | several | - | WP_041958509.1 | -
URATEt_1: Urate permease | H+ [extracellular space] + Urate [extracellular space] ⇌ H+ [cytosol] + Urate [cytosol] | several | - | - | -
VALabc: L-valine transport via ABC system | ATP [cytosol] + H2O [cytosol] + L-Valine [extracellular space] → ADP [cytosol] + H+ [cytosol] + Phosphate [cytosol] + L-Valine [cytosol] | several | - | WP_041956638.1 and WP_041956640.1 and WP_041956642.1 and WP_041957244.1 and WP_041957268.1 | -
VALt2r: L valine reversible transport via proton symport | H+ [extracellular space] + L-Valine [extracellular space] ⇌ H+ [cytosol] + L-Valine [cytosol] | several | - | WP_041958128.1 and WP_041958130.1 | -

Genes: WP_041956774.1, WP_041956638.1, WP_041956640.1, WP_041956642.1, WP_041957244.1, WP_041957268.1, WP_041959123.1, WP_041959888.1, WP_041957695.1, WP_041959523.1, WP_041957918.1, WP_041958511.1, WP_041958150.1, WP_041959181.1, WP_041958923.1, WP_041957279.1, WP_041958747.1, WP_041955996.1, WP_041959185.1, WP_041957597.1, WP_041957599.1, WP_041957601.1, WP_041957603.1, WP_025345140.1, WP_041958128.1, WP_041958130.1, WP_041958775.1, WP_041958779.1, WP_084218478.1, WP_041959869.1, WP_041956467.1, WP_041959911.1, WP_041959913.1, WP_041957854.1, WP_041955976.1, WP_041959476.1, WP_041959303.1, WP_084218448.1, WP_041960035.1, WP_041958509.1